Purine nucleoside salvage in Mycobacterium florentinum

Class: Purine metabolism. Proteins placed by automatic annotation (unreviewed entries).

Member: purine-nucleoside phosphorylase (EC 2.4.2.1). Genes: AWC05_24780 (A0A1X1U776)
  a purine D-ribonucleoside + phosphate = a purine nucleobase + alpha-D-ribose 1-phosphate [RHEA:19805]
Member: purine-nucleoside phosphorylase (EC 2.4.2.1). Genes: AWC05_09820 (A0A1X1UI49)
  a purine 2'-deoxy-D-ribonucleoside + phosphate = a purine nucleobase + 2-deoxy-alpha-D-ribose 1-phosphate [RHEA:36431]
